Organism: Solidesulfovibrio magneticus RS-1, genome GCF_000010665.1 (Thermodesulfobacteriota); 9 of 12 orthologous groups of one pathway present.

- AtpA, FoF1-type ATP synthase, alpha subunit (COG0056; EC 7.1.2.2): DMR_RS02225 (WP_006920166.1, 502 aa)
  ATP + H2O + 4 H(+)(in) = ADP + phosphate + 5 H(+)(out)
- AtpD, FoF1-type ATP synthase, beta subunit (COG0055; EC 7.1.2.2): DMR_RS02235 (WP_012750053.1, 470 aa)
  ATP + H2O + 4 H(+)(in) = ADP + phosphate + 5 H(+)(out)
- AtpG, FoF1-type ATP synthase, gamma subunit (COG0224; EC 7.1.2.2): DMR_RS02230 (WP_012750052.1, 293 aa)
  ATP + H2O + 4 H(+)(in) = ADP + phosphate + 5 H(+)(out)
- AtpH, FoF1-type ATP synthase, delta subunit (COG0712; EC 7.1.2.2): DMR_RS02220 (WP_012750051.1, 183 aa)
  ATP + H2O + 4 H(+)(in) = ADP + phosphate + 5 H(+)(out)
- AtpC, FoF1-type ATP synthase, epsilon subunit (COG0355; EC 7.1.2.2): DMR_RS02240 (WP_173362492.1, 135 aa), DMR_RS02245 (WP_012750055.1, 143 aa)
  ATP + H2O + 4 H(+)(in) = ADP + phosphate + 5 H(+)(out)
- AtpB, FoF1-type ATP synthase, membrane subunit a (COG0356; EC 7.1.2.2): DMR_RS19830 (WP_015862832.1, 238 aa)
  ATP + H2O + 4 H(+)(in) = ADP + phosphate + 5 H(+)(out)
- AtpF, FoF1-type ATP synthase, membrane subunit b or b' (COG0711; EC 7.1.2.2): DMR_RS02215 (WP_043599873.1, 191 aa)
  ATP + H2O + 4 H(+)(in) = ADP + phosphate + 5 H(+)(out)
- AtpE, FoF1-type ATP synthase, membrane subunit c/Archaeal/vacuolar-type H+-ATPase, subunit K (COG0636; EC 7.1.2.2): DMR_RS19835 (WP_015862833.1, 113 aa)
  ATP + H2O + 4 H(+)(in) = ADP + phosphate + 5 H(+)(out)
- AtpZ, FoF1-type ATP synthase AtpZ/Atp1/AtpQ subunit, putative Ca2+/Mg2+ transporter (COG5336; EC 7.1.2.2): DMR_RS19820 (WP_015862830.1, 90 aa)
  ATP + H2O + 4 H(+)(in) = ADP + phosphate + 5 H(+)(out)
Not found in this genome: AtpI (COG3312), Atp1 (COG5756), AtpR (COG5757)

Pathway or system: FoF1-type ATP synthase.
